N-acetylneuraminate degradation in Clostridium thermobutyricum

Class: Amino-sugar metabolism. Proteins placed by automatic annotation (unreviewed entries).

Sub-pathway: D-fructose 6-phosphate from N-acetylneuraminate
Step 1 of 5: N-acetylneuraminate lyase (EC 4.1.3.3). Genes: nanA (HMPREF1092_03094, N9XJS3), nanA (HMPREF1092_03103, N9XWG6)
  aceneuramate = aldehydo-N-acetyl-D-mannosamine + pyruvate [RHEA:23296]
Step 3 of 5: N-acylglucosamine-6-phosphate 2-epimerase (EC 5.1.3.9). Genes: nanE (HMPREF1092_03095, N9XVH5)
  an N-acyl-D-glucosamine 6-phosphate = an N-acyl-D-mannosamine 6-phosphate [RHEA:23932]
Step 5 of 5: glucosamine-6-phosphate deaminase (EC 3.5.99.6). Genes: nagB (HMPREF1092_02453, N9WDA0)
  alpha-D-glucosamine 6-phosphate + H2O = beta-D-fructose 6-phosphate + NH4(+) [RHEA:12172]
